MapMan bin: Protein translocation > nucleus > nucleocytoplasmic transport > nuclear pore complex (NPC) > linker subcomplex > scaffold nucleoporin (NUP93)
Species: Populus trichocarpa
Database: MapMan bin assignment (PLAZA 5.0)
Identifier: 23.5.1.1.3.1
Parent bin: Protein translocation > nucleus > nucleocytoplasmic transport > nuclear pore complex (NPC) > linker subcomplex

Genes assigned to this bin (2):
- LOC7457766 (nuclear pore complex protein NUP93A)
- LOC7485204 (nuclear pore complex protein NUP93A)
